S-adenosyl-L-methionine biosynthesis in Diaphorina citri

Class: Amino-acid biosynthesis. Proteins placed by automatic annotation (unreviewed entries).

Sub-pathway: S-adenosyl-L-methionine from L-methionine
Step 1 of 1: methionine adenosyltransferase (EC 2.5.1.6). Genes: LOC103513245 (A0A1S3D847)
  L-methionine + ATP + H2O = S-adenosyl-L-methionine + phosphate + diphosphate [RHEA:21080]
